AGORA2 Providencia burhodogranariea DSM 19968: genome-scale metabolic model of Providencia burhodogranariea DSM 19968 (version 2.01)
AGORA2 reconstructs the metabolism of human-associated microbes: drafts from KBase/ModelSEED refined with the DEMETER pipeline (Heinken et al. 2023, PMID 36658342).

The model has 1669 reactions, 1420 metabolites and 782 genes. Metabolites by compartment: cytoplasm 1082, extracellular 169, periplasm 169.
Reactions are grouped by the subsystem they have in other AGORA2 strains.

Subsystems (reactions, genes):
- Transport, periplasmatic: 357, 0
- Glycerophospholipid metabolism: 182, 31
- Exchange/demand reaction: 176, 104
- Fatty acid synthesis: 131, 21
- Nucleotide interconversion: 68, 43
- Cell wall biosynthesis: 35, 19
- Lipopolysaccharide biosynthesis: 30, 23
- Arginine and proline metabolism: 29, 26
- Glycolysis/gluconeogenesis: 29, 34
- Valine, leucine, and isoleucine metabolism: 27, 30
- Respiration: 26, 17
- Methionine and cysteine metabolism: 25, 22
- Pentose phosphate pathway: 25, 26
- Glycine, serine, alanine, and threonine metabolism: 23, 26
- Pyrimidine synthesis: 23, 19
- Ubiquinone and other terpenoid-quinone biosynthesis: 22, 15
- Citric acid cycle: 22, 28
- Folate metabolism: 22, 18
- Pyruvate metabolism: 20, 28
- Peptide metabolism: 18, 7
- NAD metabolism: 18, 16
- Histidine metabolism: 16, 16
- Terpenoid backbone biosynthesis: 15, 9
- Vitamin B6 metabolism: 13, 11
- Purine synthesis: 13, 13
- Vitamin B2 metabolism: 13, 15
- Phenylalanine metabolism: 13, 16
- Vitamin B12 metabolism: 12, 4
- Pyrimidine catabolism: 12, 9
- Tyrosine metabolism: 11, 15
- Purine catabolism: 11, 13
- Pentose and glucuronate interconversions: 11, 10
- CoA synthesis: 11, 11
- Aminosugar metabolism: 11, 11
- Lysine metabolism: 11, 8
- Inositol phosphate metabolism: 10, 5
- Tryptophan metabolism: 10, 12
- Alanine and aspartate metabolism: 10, 15
- Glyoxylate and dicarboxylate metabolism: 10, 16
- Butanoate metabolism: 9, 9
- Thiamine metabolism: 9, 10
- Glutamate metabolism: 9, 11
- Heme synthesis: 9, 8
- Propanoate metabolism: 8, 11
- Fatty acid oxidation: 8, 14
- Glutathione metabolism: 7, 11
- Urea cycle: 7, 6
- Drug metabolism: 7, 2
- Fructose and mannose metabolism: 6, 5
- Sulfur metabolism: 6, 8
- Beta-alanine metabolism: 5, 3
- Biotin metabolism: 5, 8
- Galactose metabolism: 5, 5
- Starch and sucrose metabolism: 5, 5
- Unassigned: 5, 3
- Nucleotide salvage pathway: 4, 4
- Cholesterol metabolism: 4, 3
- Tetrahydrobiopterin metabolism: 3, 2
- ROS detoxification: 3, 4
- Aminobenzoate degradation: 2, 3
- Nucleotide sugar metabolism: 2, 2
- tRNA Charging: 2, 2
- Others: 2, 6
- Nitrogen metabolism: 2, 1
- Carbon fixation pathways in prokaryotes: 1, 3
- Methane metabolism: 1, 1
- Ascorbate and aldarate metabolism: 1, 1
- Transport, extracellular: 1, 0
- Miscellaneous: 1, 1
- Biosynthesis of siderophore group nonribosomal peptides: 1, 1
- Squalene and cholesterol synthesis: 1, 1
- Benzoate degradation: 1, 1
- Oxidative phosphorylation: 1, 1
- Plant polysaccharide degradation: 1, 1
- Lipoate metabolism: 1, 1
- Selenoamino acid metabolism: 1, 1
- Naphthalene degradation: 1, 1
- Reactions with no subsystem: 1, 0